Organism: Ziziphus jujuba
Source: PlantRegMap
Method: promoter motif matches that lie in conserved elements or pass the FunTFBS conservation filter

Targets with a functional binding site (FunTFBS) (19):
LOC107403577, LOC107403934, LOC107406320, LOC107406503, LOC107411199, LOC107412839, LOC107413548, LOC107414746, LOC107415733, LOC107417486, LOC107422345, LOC107423826, LOC107424977, LOC107425577, LOC107427599, LOC107428631, LOC107432970, LOC107433150, LOC107433522

Targets with a motif in a conserved element (61):
LOC107405098, LOC107405515, LOC107405788, LOC107406962, LOC107410714, LOC107411188, LOC107411958, LOC107412480, LOC107412816, LOC107413433, LOC107413495, LOC107414013, LOC107414014, LOC107414738, LOC107415095, LOC107416564, LOC107417010, LOC107417107, LOC107417213, LOC107417854, LOC107417895, LOC107418304, LOC107419309, LOC107419662, LOC107419702,
LOC107420147, LOC107420245, LOC107420807, LOC107421380, LOC107421445, LOC107422112, LOC107423141, LOC107423431, LOC107423623, LOC107424152, LOC107424233, LOC107424444, LOC107424892, LOC107424997, LOC107425668, LOC107426049, LOC107427431, LOC107427914, LOC107428992, LOC107429370, LOC107429822, LOC107430713, LOC107431537, LOC107431587, LOC107431653,
LOC107432048, LOC107432424, LOC107433345, LOC107433942, LOC107434227, LOC107434427, LOC107435781, TRNAK-UUU, TRNAN-GUU, TRNAR-GCG, TRNAS-GCU

Regulon: LOC107414992 targets
Product: NAC domain-containing protein 91
